TRNA-queuosine biosynthesis in Flagellimonas oceani

Class: tRNA modification. Proteins placed by automatic annotation (unreviewed entries).

Member: tRNA-guanosine(34) preQ1 transglycosylase (EC 2.4.2.29). Genes: tgt (GVT53_03015, A0A6G7IZ63)
  7-aminomethyl-7-carbaguanine + guanosine(34) in tRNA = 7-aminomethyl-7-carbaguanosine(34) in tRNA + guanine [RHEA:24104]
Member: S-adenosylmethionine:tRNA ribosyltransferase-isomerase (EC 2.4.99.17). Genes: queA (GVT53_00510, A0A6G7IXA0)
  7-aminomethyl-7-carbaguanosine(34) in tRNA + S-adenosyl-L-methionine = epoxyqueuosine(34) in tRNA + adenine + L-methionine + 2 H(+) [RHEA:32155]
Member: epoxyqueuosine reductase (EC 1.17.99.6). Genes: queG (GVT53_20745, A0A6G7J9A5)
  epoxyqueuosine(34) in tRNA + AH2 = queuosine(34) in tRNA + A + H2O [RHEA:32159]
